# Histidine metabolism - Terrilactibacillus sp. S3-3
KEGG pathway tei00340
Organism: Terrilactibacillus sp. S3-3 (Prokaryotes > Bacteria > Bacilli > Terrilactibacillus)
Genes are placed on KEGG's reference pathway by orthology. The organism may not use every step.
Only part of this genome's gene assignments is listed here.
Class: Metabolism > Amino acid metabolism

[Reactions]
* 1-(5-Phospho-D-ribosyl)-ATP => Phosphoribosyl-AMP. 1-(5-Phospho-D-ribosyl)-ATP + H2O <=> Phosphoribosyl-AMP + Diphosphate (R04035, EC 3.6.1.31). Catalysed by phosphoribosyl-AMP cyclohydrolase / phosphoribosyl-ATP pyrophosphohydrolase: hisIE (QS257_07360).
* Phosphoribosyl-AMP => 5-(5-Phospho-D-ribosylaminoformimino)-1-(5-phosphoribosyl)-imidazole-4-carboxamide. Phosphoribosyl-AMP + H2O <=> 5-(5-Phospho-D-ribosylaminoformimino)-1-(5-phosphoribosyl)-imidazole-4-carboxamide (R04037, EC 3.5.4.19). Catalysed by phosphoribosyl-AMP cyclohydrolase / phosphoribosyl-ATP pyrophosphohydrolase: hisIE.
* 5-(5-Phospho-D-ribosylaminoformimino)-1-(5-phosphoribosyl)-imidazole-4-carboxamide <=> N-(5'-Phospho-D-1'-ribulosylformimino)-5-amino-1-(5''-phospho-D-ribosyl)-4-imidazolecarboxamide (R04640, EC 5.3.1.16). Catalysed by phosphoribosylformimino-5-aminoimidazole carboxamide ribotide isomerase: hisA (QS257_07350).
* N-(5'-Phospho-D-1'-ribulosylformimino)-5-amino-1-(5''-phospho-D-ribosyl)-4-imidazolecarboxamide => D-erythro-1-(Imidazol-4-yl)glycerol 3-phosphate. N-(5'-Phospho-D-1'-ribulosylformimino)-5-amino-1-(5''-phospho-D-ribosyl)-4-imidazolecarboxamide + L-Glutamine <=> D-erythro-1-(Imidazol-4-yl)glycerol 3-phosphate + 1-(5'-Phosphoribosyl)-5-amino-4-imidazolecarboxamide + L-Glutamate (R04558, EC 4.3.2.10). Catalysed by imidazole glycerol-phosphate synthase subunit HisH: hisH (QS257_07345).
* D-erythro-1-(Imidazol-4-yl)glycerol 3-phosphate => 3-(Imidazol-4-yl)-2-oxopropyl phosphate. D-erythro-1-(Imidazol-4-yl)glycerol 3-phosphate <=> 3-(Imidazol-4-yl)-2-oxopropyl phosphate + H2O (R03457, EC 4.2.1.19). Catalysed by imidazoleglycerol-phosphate dehydratase: hisB (QS257_07340).
* 4-Imidazolone-5-propanoate => N-Formimino-L-glutamate. 4-Imidazolone-5-propanoate + H2O <=> N-Formimino-L-glutamate (R02288, EC 3.5.2.7). Catalysed by imidazolonepropionase: QS257_12320.
* Imidazole-4-acetaldehyde => Imidazole-4-acetate. Imidazole-4-acetaldehyde + NAD+ + H2O <=> Imidazole-4-acetate + NADH + H+ (R04065, EC 1.2.1.3). Catalysed by aldehyde dehydrogenase (NAD+): QS257_04110.
